Organism: Cohaesibacter celericrescens. Proteins placed by automatic annotation (unreviewed entries).

Sub-pathway: isopentenyl diphosphate from 1-deoxy-D-xylulose 5-phosphate
Step 1 of 6: 1-deoxy-D-xylulose-5-phosphate reductoisomerase (EC 1.1.1.267). Genes: dxr (C0081_09260, A0A2N5XTF1)
  2-C-methyl-D-erythritol 4-phosphate + NADP(+) = 1-deoxy-D-xylulose 5-phosphate + NADPH + H(+) [RHEA:13717]
Step 3 of 6: 4-(cytidine 5'-diphospho)-2-C-methyl-D-erythritol kinase (EC 2.7.1.148). Genes: ispE (C0081_22620, A0A2N5XKT7)
  4-CDP-2-C-methyl-D-erythritol + ATP = 4-CDP-2-C-methyl-D-erythritol 2-phosphate + ADP + H(+) [RHEA:18437]
Step 4 of 6: 2-C-methyl-D-erythritol 2,4-cyclodiphosphate synthase (EC 4.6.1.12); 2-C-methyl-D-erythritol 4-phosphate cytidylyltransferase (EC 2.7.7.60). Genes: ispDF (C0081_09815, A0A2N5XTB8)
  4-CDP-2-C-methyl-D-erythritol 2-phosphate = 2-C-methyl-D-erythritol 2,4-cyclic diphosphate + CMP [RHEA:23864]
  2-C-methyl-D-erythritol 4-phosphate + CTP + H(+) = 4-CDP-2-C-methyl-D-erythritol + diphosphate [RHEA:13429]
Step 5 of 6: (E)-4-hydroxy-3-methylbut-2-enyl-diphosphate synthase (flavodoxin) (EC 1.17.7.3). Genes: ispG (C0081_06120, A0A2N5XUA3)
  (2E)-4-hydroxy-3-methylbut-2-enyl diphosphate + oxidized [flavodoxin] + H2O + 2 H(+) = 2-C-methyl-D-erythritol 2,4-cyclic diphosphate + reduced [flavodoxin] [RHEA:43604]
Step 6 of 6: 4-hydroxy-3-methylbut-2-enyl diphosphate reductase (EC 1.17.7.4). Genes: ispH (C0081_21880, A0A2N5XKB6)
  isopentenyl diphosphate + 2 oxidized [2Fe-2S]-[ferredoxin] + H2O = (2E)-4-hydroxy-3-methylbut-2-enyl diphosphate + 2 reduced [2Fe-2S]-[ferredoxin] + 2 H(+) [RHEA:24488]
  dimethylallyl diphosphate + 2 oxidized [2Fe-2S]-[ferredoxin] + H2O = (2E)-4-hydroxy-3-methylbut-2-enyl diphosphate + 2 reduced [2Fe-2S]-[ferredoxin] + 2 H(+) [RHEA:24825]

Pathway: isopentenyl diphosphate biosynthesis via DXP pathway (isoprenoid biosynthesis) in Cohaesibacter celericrescens.
